# Ribosome - Petrimonas mucosa
KEGG pathway pmuc03010
Organism: Petrimonas mucosa (Prokaryotes > Bacteria > Bacteroidota > Petrimonas)
Derived from the reference map by orthology, which does not show that the pathway is active here.
Class: Genetic Information Processing > Translation

[Genes]
  ING2E5A_0552: 16S ribosomal RNA [K01977]
  ING2E5A_2331: 16S ribosomal RNA [K01977]
  ING2E5A_0555: 23S ribosomal RNA [K01980]
  ING2E5A_2328: 23S ribosomal RNA [K01980]
  ING2E5A_0556: 5S ribosomal RNA [K01985]
  ING2E5A_2327: 5S ribosomal RNA [K01985]
  rpsA (ING2E5A_1032): 30S ribosomal protein S1 [K02945]
  rpsB (ING2E5A_0745): 30S ribosomal protein S2 [K02967]
  rpsC (ING2E5A_2367): 30S ribosomal protein S3 [K02982]
  rpsD (ING2E5A_2348): 30S ribosomal protein S4 [K02986]
  rpsE (ING2E5A_2356): 30S ribosomal protein S5 [K02988]
  rpsF (ING2E5A_0710): 30S ribosomal protein S6 [K02990]
  rpsG (ING2E5A_2376): 30S ribosomal protein S7 [K02992]
  rpsH (ING2E5A_2359): 30S ribosomal protein S8 [K02994]
  rpsI (ING2E5A_0746): 30S ribosomal protein S9 [K02996]
  rpsJ (ING2E5A_2374): 30S ribosomal protein S10 [K02946]
  rpsK (ING2E5A_2349): 30S ribosomal protein S11 [K02948]
  rpsL (ING2E5A_2377): 30S ribosomal protein S12 [K02950]
  rpsM (ING2E5A_2350): 30S ribosomal protein S13 [K02952]
  rpsN (ING2E5A_2360): 30S ribosomal protein S14 [K02954]
  rpsO (ING2E5A_3065): 30S ribosomal protein S15 [K02956]
  rpsP (ING2E5A_1846): 30S ribosomal protein S16 [K02959]
  rpsQ (ING2E5A_2364): 30S ribosomal protein S17 [K02961]
  rpsR (ING2E5A_0711): 30S ribosomal protein S18 [K02963]
  rpsS (ING2E5A_2369): 30S ribosomal protein S19 [K02965]
  rpsT (ING2E5A_2222): 30S ribosomal protein S20 [K02968]
  rpsU (ING2E5A_2426): 30S ribosomal protein S21 [K02970]
  rplA (ING2E5A_2438): 50S ribosomal protein L1 [K02863]
  rplB (ING2E5A_2370): 50S ribosomal protein L2 [K02886]
  rplC (ING2E5A_2373): 50S ribosomal protein L3 [K02906]
  rplD (ING2E5A_2372): 50S ribosomal protein L4 [K02926]
  rplE (ING2E5A_2361): 50S ribosomal protein L5 [K02931]
  rplF (ING2E5A_2358): 50S ribosomal protein L6 [K02933]
  rplI (ING2E5A_0712): 50S ribosomal protein L9 [K02939]
  rplJ (ING2E5A_2439): 50S ribosomal protein L10 [K02864]
  rplK (ING2E5A_2437): 50S ribosomal protein L11 [K02867]
  rplL (ING2E5A_2440): 50S ribosomal protein L7/L12 [K02935]
  rplM (ING2E5A_0747): 50S ribosomal protein L13 [K02871]
  rplN (ING2E5A_2363): 50S ribosomal protein L14 [K02874]
  rplO (ING2E5A_2355): 50S ribosomal protein L15 [K02876]
  rplP (ING2E5A_2366): 50S ribosomal protein L16 [K02878]
  rplQ (ING2E5A_2346): 50S ribosomal protein L17 [K02879]
  rplR (ING2E5A_2357): 50S ribosomal protein L18 [K02881]
  rplS (ING2E5A_1764): 50S ribosomal protein L19 [K02884]
  rplT (ING2E5A_0445): 50S ribosomal protein L20 [K02887]
  rplU (ING2E5A_1681): 50S ribosomal protein L21 [K02888]
  rplV (ING2E5A_2368): 50S ribosomal protein L22 [K02890]
  rplW (ING2E5A_2371): 50S ribosomal protein L23 [K02892]
  rplX (ING2E5A_2362): 50S ribosomal protein L24 [K02895]
  rplY (ING2E5A_3060): 50S ribosomal protein L25 [K02897]
  rpmA (ING2E5A_1682): 50S ribosomal protein L27 [K02899]
  rpmB (ING2E5A_0946): 50S ribosomal protein L28 [K02902]
  rpmC (ING2E5A_2365): 50S ribosomal protein L29 [K02904]
  rpmE2 (ING2E5A_1693): 50S ribosomal protein L31 type B [K02909]
  rpmF (ING2E5A_1187): 50S ribosomal protein L32 [K02911]
  rpmG (ING2E5A_0947): 50S ribosomal protein L33 [K02913]
  rpmH (ING2E5A_2224): 50S ribosomal protein L34 [K02914]
  rpmI (ING2E5A_0444): 50S ribosomal protein L35 [K02916]
  rpmJ (ING2E5A_2351): 50S ribosomal protein L36 [K02919]
